Pathway: Biosynthesis of various antibiotics - Microcystis panniformis
KEGG pathway mpk00998
Organism: Microcystis panniformis (Prokaryotes > Bacteria > Cyanobacteriota > Microcystis)
Derived from the reference map by orthology, which does not show that the pathway is active here.
Class: Metabolism > Biosynthesis of other secondary metabolites

## Reactions
- Anthraniloyl-CoA => 2-Methylquinolin-4-ol. Anthraniloyl-CoA + 2 Malonyl-CoA <=> 2-Methylquinolin-4-ol + 3 CO2 + 3 CoA (R12049, EC 2.3.1.-). Catalysed by acyl carrier protein: VL20_4108.
- Prephenate => 3-[(4R)-4-Hydroxycyclohexa-1,5-dien-1-yl]-2-oxopropanoate. Prephenate <=> 3-[(4R)-4-Hydroxycyclohexa-1,5-dien-1-yl]-2-oxopropanoate + CO2 (R10934, EC 4.1.1.100). Catalysed by prephenate decarboxylase: VL20_295.
- 3-[(4R)-4-Hydroxycyclohexa-1,5-dien-1-yl]-2-oxopropanoate <=> 3-[(1E,4R)-4-Hydroxycyclohex-2-en-1-ylidene]-2-oxopropanoate (R11065, EC 5.3.3.19). Catalysed by 3-[(4R)-4-hydroxycyclohexa-1,5-dien-1-yl]-2-oxopropanoate isomerase: VL20_296.
